C5-Branched dibasic acid metabolism in Candida dubliniensis (strain CD36 / ATCC MYA-646 / CBS 7987 / NCPF 3949 / NRRL Y-17841)
Subsystem of Path2Models BMID000000140230, a genome-scale metabolic model of Candida dubliniensis (strain CD36 / ATCC MYA-646 / CBS 7987 / NCPF 3949 / NRRL Y-17841). It holds 2 reactions and 3 genes.
The model assigns no subsystems; reactions are grouped by the KEGG pathway of their KEGG reaction, so a group may be only a fragment of its pathway. Arrows are two-way because the pipeline did not curate directions.

- H(+) + 2 pyruvate <-> CO(2) + 2-acetyllactate in the intracellular. pyruvate:pyruvate acetaldehydetransferase (decarboxylating) (EC 2.2.1.6, 4.1.3.18), encoded by ILV6 [CD36_41380] or ILV2 [CD36_82300].
- NADH(2-) + CO(2) + 2-oxobutanoate <-> D-erythro-3-methylmalate(2-) + NAD(+) in the intracellular. (2R,3S)-3-methylmalate:NAD+ oxidoreductase (EC 1.1.1.85, 1.1.1.n5), encoded by LEU2 [CD36_70610].

Genes: LEU2, ILV6, ILV2